Organism: Zea mays Ki3
Source: MaizeGDB_E2P2_Ki3 E2P2 pathway table (computationally predicted pathway/genome database)

Reaction steps:
1. δ-carotene => ε-carotene (EC 5.5.1.18)
   enzyme: lycopene epsilon-cyclase, encoded by Zm00029ab372470
2. ε-carotene + dioxygen + a reduced two electron carrier => 3-hydroxy-ε,ε-carotene + H2O + an oxidized electron carrier (EC 1.14.99)
   no enzyme is linked to this step in the database
3. 3-hydroxy-ε,ε-carotene + dioxygen + a reduced two electron carrier => lactucaxanthin + H2O + an oxidized electron carrier (EC 1.14.99)
   no enzyme is linked to this step in the database

Genes (1): Zm00029ab372470

This is the pathway lactucaxanthin biosynthesis

Identifier: PWY-5175
Pathway class: C40 Carotenoid Biosynthesis
Evidence in the reference record: computational

Summary (from the reference record of this pathway):
General information on carotenoids: Carotenoids with cyclic ends are integral constituents of plants, algae and cyanobacteria photosynthetic reaction centers. Animals, including humans, cannot synthesize carotenoids, although they are an essential source of retinoids and vitamin A. These isoprenoids pigments are lipid-soluble and are involved in a variety of functions including: protection against photooxidative stress through energy-dissipation of excess light absorbed by the antenna pigments; light-harvest for photosynthesis; the prominent lutein, as well as zeaxanthin, are involved in the reduction of cataract and macular degeneration; others are exploited as coloring agents in flowers and fruits to attract pollinators (and in industry as food colorant) and agents of seed dispersal; finally they are precursors for the plant growth hormone abscisic acid and vitamin A (for a succinct review of the applications of carotenoids, see [PMID 15012246]). Carotenoids are C40 isoprenoids which consist of eight isoprene units and can be divided in two major groups: carotene and xanthophylls. Carotenes are linear or cyclized hydrocarbons such as lycopene, α-carotene and β-carotene. Xanthophylls are oxygenated derivatives (epoxy, keto or hydroxyl groups) of carotenes; for example: lutein, zeaxanthin. The carotenoid composition varies from species to species; the concentration and composition of xanthophylls are affected by light intensity and the accumulation of specific carotenoids in fruit and flower chromoplasts is a highly, developmentally regulated process [PMID 12232210, 8485401]. Important carotenoids variations are observed during fruit ripening (for review, s ee [PMID 10205893]). Higher plant chloroplasts typically accumulate lutein, β-carotene, violaxanthin and neoxanthin in the thylakoid membrane-bound photosystems [PMID 1885603]. β-Carotene is generally found in the reaction center where it plays a critical photoprotective role by quenching triplet chlorophyll and singlet oxygen, and can undergo rapid degradation during photooxidation. Adjacent to the reaction centers, in the core complex proteins, β-carotene and lutein can be found [PMID 1885603, 8444169]. Finally, the surrounding antenna complexes contain xanthophylls (lutein, violaxanthin and neoxanthin) [PMID 1885603, 8444169]. In the chromoplasts of ripening fruits and flower petals, and in the chloroplasts of senescing leaves, the carotenoids are found in membranes or in oil bodies or other structures within the stroma. General information on lettuce carotenoids: In addition to α- and β-rings, plants also contain carotenoids with ε-rings. Carotenoids with one β- and one ε-ring are relatively common and include lutein, one of the predominant carotenoid in the light-harvesting antenna of most green plants. Carotenoids with two ε-rings, on the other hand, are not commonly found in plants and algae other than in trace amounts. Members of the Compositae family, such as lettuce, present an exception. In those species, the two ε-ringed carotenoid lactucaxanthin has been detected in the light-harvesting complex of photosystem II where it can represent between 20 to 30% of the total thylakoid carotenoids and has therefore been postulated to play an important role in light-harvesting. A lycopene ε-cyclase responsible for the addition of a ε-ring at both ends of lycopene has been cloned from Lactuca sativa [PMID 11226339].
